Predicted complex DMWD-USP46
Organism: Homo sapiens
Complex Portal accession: CPX-15021

Components:
- USP46 (Ubiquitin carboxyl-terminal hydrolase 46, UniProt P62068)
- DMWD (Dystrophia myotonica WD repeat-containing protein, UniProt Q09019)

hu.MAP: huMAP3_05526.1
Evidence: machine learning method evidence used in automatic assertion (ECO:0008004)